A KEGG organism pathway
Organism: Papilio machaon (common yellow swallowtail) (Eukaryotes > Animals > Insects > Lepidoptera)
Derived from the reference map by orthology, which does not show that the pathway is active here.

Genes:
Sec61alpha (106721338): protein transport protein Sec61 subunit alpha isoform 2 [K10956]
Sec61beta (106710770): protein transport protein Sec61 subunit beta [K09481]
106708794: protein transport protein Sec61 subunit gamma [K07342]
Trp1 (106719838): LOW QUALITY PROTEIN: translocation protein SEC62 [K12275]
Sec63 (106714946): translocation protein SEC63 homolog [K09540]
106716880: dolichyl-diphosphooligosaccharide--protein glycosyltransferase subunit 1 [K12666]
OstDelta (106713909): dolichyl-diphosphooligosaccharide--protein glycosyltransferase subunit 2 [K12667]
Dad1 (106715714): dolichyl-diphosphooligosaccharide--protein glycosyltransferase subunit DAD1 [K12668]
Ost48 (106718448): dolichyl-diphosphooligosaccharide--protein glycosyltransferase 48 kDa subunit [K12670]
106715809: dolichyl-diphosphooligosaccharide--protein glycosyltransferase subunit 4 [K00730]
Stt3A (106707883): dolichyl-diphosphooligosaccharide--protein glycosyltransferase subunit STT3A [K07151; EC 2.4.99.18]
Stt3B (106721489): dolichyl-diphosphooligosaccharide--protein glycosyltransferase subunit STT3B isoform X1 [K07151; EC 2.4.99.18]
Ostgamma (106720220): tumor suppressor candidate 3 [K19478]
106712791: oligosaccharyltransferase complex subunit ostc-A [K26501]
kud (106711847): transmembrane protein 258 [K26502]
106709067: protein KRTCAP2 homolog [K28202]
GCS1 (106710507): mannosyl-oligosaccharide glucosidase-like [K01228; EC 3.2.1.106]
106721471: kinectin [K14000]
Grp170 (106708365): hypoxia up-regulated protein 1 [K09486]
106711633: heat shock 70 kDa protein cognate 3 [K09490; EC 5.6.1.10]
shv (106713296): dnaJ homolog subfamily [K09517]
106720657: LOW QUALITY PROTEIN: dnaJ homolog subfamily [K09521]

Name of this pathway: Protein processing in endoplasmic reticulum - Papilio machaon (common yellow swallowtail)
KEGG pathway pmac04141
Class: Genetic Information Processing > Folding, sorting and degradation
